Organism: Geobacillus subterraneus. Proteins placed by automatic annotation (unreviewed entries).

Member: glycine hydroxymethyltransferase (EC 2.1.2.1). Genes: glyA (GsuE55_27110, A0A679FN57)
  (6R)-5,10-methylene-5,6,7,8-tetrahydrofolate + glycine + H2O = (6S)-5,6,7,8-tetrahydrofolate + L-serine [RHEA:15481]
Member: methenyltetrahydrofolate cyclohydrolase (EC 3.5.4.9); methylenetetrahydrofolate dehydrogenase (NADP(+)) (EC 1.5.1.5). Genes: folD (GsuE55_04840, A0A679FVA1)
  (6R)-5,10-methenyltetrahydrofolate + H2O = (6R)-10-formyltetrahydrofolate + H(+) [RHEA:23700]
  (6R)-5,10-methylene-5,6,7,8-tetrahydrofolate + NADP(+) = (6R)-5,10-methenyltetrahydrofolate + NADPH [RHEA:22812]
Other members. Genes: yitJ (GsuE55_20000, A0A679FSB3)

Pathway: tetrahydrofolate interconversion (one-carbon metabolism) in Geobacillus subterraneus.
